L-arabinose degradation via L-ribulose in Nonomuraea rubra

Class: Carbohydrate degradation. Proteins placed by automatic annotation (unreviewed entries).

Sub-pathway: D-xylulose 5-phosphate from L-arabinose (bacterial route)
Step 1 of 3: L-arabinose isomerase (EC 5.3.1.4). Genes: araA (HD593_002455, A0A7X0NQA1)
  beta-L-arabinopyranose = L-ribulose [RHEA:14821]
Step 2 of 3: ribulokinase (EC 2.7.1.16). Genes: HD593_002453 (A0A7X0NQ92)
  L-ribulose + ATP = L-ribulose 5-phosphate + ADP + H(+) [RHEA:22072]
